Viral life cycle - HIV-1 - Drosophila ananassae
KEGG pathway dan03250
Organism: Drosophila ananassae (Eukaryotes > Animals > Insects > Diptera)
Genes are placed on KEGG's reference pathway by orthology. The organism may not use every step.
Class: Genetic Information Processing > Information processing in viruses

Interactions and regulation (reference wiring, genes placed by orthology)
  Hrs binds TSG101.
  Tnpo-SR binds Cpsf6.
  Cpsf6 binds Tnpo-SR.
  Ran/6506723 [RAN] binds emb.
  Cdk9 phosphorylates Nelf-A group (Nelf-A, NELF-B, TH1, Nelf-E) and spt4/Spt5.

Genes
  BicD (6497915): protein bicaudal D [K18739]
  Jasper (6501588): PC4 and SFRS1-interacting protein [K25057]
  6505205: putative peptidyl-prolyl cis-trans isomerase dodo [K09578; EC 5.2.1.8]
  Snr1 (6500039): SWI/SNF-related matrix-associated actin-dependent regulator of chromatin subfamily B member 1 [K11648]
  Cpsf6 (6506202): cleavage and polyadenylation specificity factor subunit CG7185 isoform X1 [K14398]
  Tnpo-SR (6496726): transportin-3 isoform X1 [K15436]
  6505079: histone acetyltransferase p300 [K04498; EC 2.3.1.48]
  Gcn5 (6506644): histone acetyltransferase KAT2A [K06062; EC 2.3.1.48]
  Cdk9 (6495851): cyclin-dependent kinase 9 [K02211; EC 2.7.11.22, 2.7.11.23]
  Nelf-A (6501714): negative elongation factor A [K15179]
  NELF-B (6503808): negative elongation factor B [K15180]
  TH1 (6502324): negative elongation factor D [K15181]
  Nelf-E (6493031): negative elongation factor E [K15182]
  spt4 (6496241): transcription elongation factor SPT4 [K15171]
  Spt5 (6495192): transcription elongation factor SPT5 [K15172]
  emb (6498044): exportin-1 [K14290]
  Ran (6503097): GTP-binding nuclear protein Ran [K07936]
  6506723: GTP-binding nuclear protein Ran [K07936]
  Fur1 (6500862): furin-like protease 1 isoform X1 [K01349; EC 3.4.21.75]
  Hrs (6496723): hepatocyte growth factor-regulated tyrosine kinase substrate [K12182]
  TSG101 (6506570): tumor susceptibility gene 101 protein [K12183]
  Vps20 (6494765): charged multivesicular body protein 6-A [K12195]
  shrb (6495794): charged multivesicular body protein 4c isoform X2 [K12194]
  ALiX (6501466): programmed cell death 6-interacting protein [K12200]
  Vps4 (6502121): vacuolar protein sorting-associated protein 4B [K12196]
